Cytoskeleton organisation > microtubular network > microtubule dynamics > microtubule (MT) plus-end-tracking > MT plus-end-tracking protein (GPT)
Malus domestica, MapMan bin assignment (PLAZA 5.0)

Identifier: 20.1.5.1.2
Parent bin: Cytoskeleton organisation > microtubular network > microtubule dynamics > microtubule (MT) plus-end-tracking

Genes assigned to this bin (4):
MD01G1131600, MD07G1179700, MD04G1104400, MD12G1124300
